Organism: Halanaeroarchaeum sulfurireducens. Proteins placed by automatic annotation (unreviewed entries).

Sub-pathway: 2-hydroxy-3-oxobutyl phosphate from D-ribulose 5-phosphate
Step 1 of 1: 3,4-dihydroxy-2-butanone-4-phosphate synthase (EC 4.1.99.12). Genes: HLASF_0220 (A0A0F7P6F6)
  D-ribulose 5-phosphate = (2S)-2-hydroxy-3-oxobutyl phosphate + formate + H(+) [RHEA:18457]

Sub-pathway: riboflavin from 2-hydroxy-3-oxobutyl phosphate and 5-amino-6-(D-ribitylamino)uracil
Step 1 of 2: 6,7-dimethyl-8-ribityllumazine synthase (EC 2.5.1.78). Genes: ribH (HLASF_1240, A0A0F7PAH4)
  (2S)-2-hydroxy-3-oxobutyl phosphate + 5-amino-6-(D-ribitylamino)uracil = 6,7-dimethyl-8-(1-D-ribityl)lumazine + phosphate + 2 H2O + H(+) [RHEA:26152]

Not placed at a step:
Member: 2,5-diamino-6-(ribosylamino)-4(3H)-pyrimidinone 5'-phosphate reductase (EC 1.1.1.302). Genes: ribD1 (HLASF_1655, A0A0F7PAD3)
  2,5-diamino-6-(1-D-ribitylamino)pyrimidin-4(3H)-one 5'-phosphate + NAD(+) = 2,5-diamino-6-(1-D-ribosylamino)pyrimidin-4(3H)-one 5'-phosphate + NADH + H(+) [RHEA:27274]
  2,5-diamino-6-(1-D-ribitylamino)pyrimidin-4(3H)-one 5'-phosphate + NADP(+) = 2,5-diamino-6-(1-D-ribosylamino)pyrimidin-4(3H)-one 5'-phosphate + NADPH + H(+) [RHEA:27278]

Pathway: riboflavin biosynthesis (cofactor biosynthesis) in Halanaeroarchaeum sulfurireducens.
